Organism: Camptotheca acuminata
Source: CacuminataCyc enzyme list, placed on PMN pathways by enzyme name (computationally predicted pathway/genome database)

Reactions in order:
1. IMP + H2O + NAD+ <=> XMP + NADH + H+ (EC 1.1.1.205)
   enzyme: inosine 5'-monophosphate dehydrogenase, encoded by CACGENE09304
2. XMP + H2O + L-glutamine + ATP => 2 H+ + L-glutamate + GMP + diphosphate + AMP (EC 6.3.5.2)
   enzyme: xanthosine-5'-phosphate:L-glutamine amido-ligase (AMP-forming), encoded by CACGENE25745
3. ATP + GMP <=> ADP + GDP (EC 2.7.4.8)
   enzyme: guanylate kinase, encoded by CACGENE02824, CACGENE05103
4. ATP + GDP => ADP + GTP (EC 2.7.4.6)
   no enzyme is linked to this step in the database
5. GDP + a reduced thioredoxin => dGDP + an oxidized thioredoxin + H2O (EC 1.17.4.1)
   enzyme: ribonucleoside-diphosphate reductase, encoded by CACGENE26439, CACGENE12822, CACGENE19080, CACGENE21883, CACGENE02826, CACGENE24788, CACGENE24790, CACGENE05870
6. ATP + dGDP => ADP + dGTP (EC 2.7.4.6)
   no enzyme is linked to this step in the database

Genes (12): CACGENE09304, CACGENE25745, CACGENE02824, CACGENE05103, CACGENE26439, CACGENE12822, CACGENE19080, CACGENE21883, CACGENE02826, CACGENE24788, CACGENE24790, CACGENE05870

The pathway described above is: superpathway of guanosine nucleotides de novo biosynthesis I

Identifier: PWY-7228
Pathway class: Purine Nucleotide De Novo Biosynthesis
Sub-pathways: guanosine deoxyribonucleotides de novo biosynthesis I; guanosine ribonucleotides de novo biosynthesis
Linked pathways: IMP -> Inosine-5'-phosphate Biosynthesis
Evidence in the reference record: computational
